MapMan bin: RNA processing > organelle machinery > ribonuclease activities > endoribonuclease (RNase E)
Species: Brassica napus
Database: MapMan bin assignment (PLAZA 5.0)
Identifier: 16.11.1.3
Parent bin: RNA processing > organelle machinery > ribonuclease activities

Genes assigned to this bin (2):
- A07p06760
- C07p10340
